Organism: Corythaeola cristata. Proteins placed by automatic annotation (unreviewed entries).

Member: thymidylate synthase (EC 2.1.1.45). Genes: Tyms (CORCRI_R10555, A0A851L8E4)
  dUMP + (6R)-5,10-methylene-5,6,7,8-tetrahydrofolate = 7,8-dihydrofolate + dTMP [RHEA:12104]
Other members. Genes: CORCRI_R12643 (A0A851M0N8)

Pathway: dTTP biosynthesis (pyrimidine metabolism) in Corythaeola cristata.
